AGORA2 Blautia wexlerae ERR1022377: Glyoxylate and dicarboxylate metabolism
Organism: Blautia wexlerae ERR1022377
5 reactions and 9 genes.

1. Formate Dehydrogenase, EC 1.2.1.2
   Formate + Nicotinamide adenine dinucleotide => Carbon dioxide + Nicotinamide adenine dinucleotide - reduced  (cytosol)
   Genes: ERR1022377.contigs.RAST.CDS.3064

2. Glyoxylate Oxidase
   glyoxylate + Water + Nicotinamide adenine dinucleotide => 2 proton + Nicotinamide adenine dinucleotide - reduced + oxalate(2-)  (cytosol)
   Genes: ERR1022377.contigs.RAST.CDS.244

3. lacaldehyde reductase (S-propane-1,2-diol forming), EC 1.1.1.77
   proton + (S)-lactaldehyde + Nicotinamide adenine dinucleotide - reduced <=> (S)-propane-1,2-diol + Nicotinamide adenine dinucleotide  (cytosol)
   Genes: ERR1022377.contigs.RAST.CDS.2399

4. Phosphoglycolate Phosphatase, EC 3.1.3.18
   2-phosphonatoglycolate(3-) + Water => glycolate + hydrogenphosphate  (cytosol)
   Genes: ERR1022377.contigs.RAST.CDS.3163 or ERR1022377.contigs.RAST.CDS.3010

5. L(+)-tartrate dehydratase, EC 4.2.1.32
   L-tartrate => Water + Oxaloacetate  (cytosol)
   Genes: (ERR1022377.contigs.RAST.CDS.2263 or ERR1022377.contigs.RAST.CDS.1315) or (ERR1022377.contigs.RAST.CDS.2264 or ERR1022377.contigs.RAST.CDS.1314)

Genes: ERR1022377.contigs.RAST.CDS.3064, ERR1022377.contigs.RAST.CDS.244, ERR1022377.contigs.RAST.CDS.2399, ERR1022377.contigs.RAST.CDS.3163, ERR1022377.contigs.RAST.CDS.3010, ERR1022377.contigs.RAST.CDS.2263, ERR1022377.contigs.RAST.CDS.1315, ERR1022377.contigs.RAST.CDS.2264, ERR1022377.contigs.RAST.CDS.1314